External stimuli response > salinity
Prasinoderma coloniale, MapMan bin assignment (PLAZA 5.0)

Identifier: 26.6
Parent bin: External stimuli response
Child terms with annotated genes: External stimuli response > salinity > SOS (Salt Overly Sensitive) signalling pathway (2)

External stimuli response > salinity > SOS (Salt Overly Sensitive) signalling pathway (2):
PRCOL_00005089 PRCOL_00006483
